AGORA2 Lactobacillus plantarum ZJ316: Miscellaneous
Organism: Lactobacillus plantarum ZJ316
12 reactions and 29 genes.
Reactions are grouped by the subsystem they have in other AGORA2 strains.

reaction | equation | compartment | EC | gene rule | PMID
AAPAT: ADP:alpha-D-aldose-1-phosphate adenylyltransferase | ADP + beta-L-Aldose 1-phosphate <=> ADP-aldose + phosphate | cytoplasm | - | WP_003645244.1 | -
AMDH: Amide hydrolase | Amide + H2O <=> R total + Ammonium | cytoplasm | - | ZJ316_RS13120 or ZJ316_RS09080 or ZJ316_RS00735 or WP_015379561.1 or ZJ316_RS01360 or ZJ316_RS00110 | -
GLYALDPP: D-Glyceraldehyde 3-phosphate phosphatase | L-arginine + Glyceraldehyde 3-phosphate <=> H+ + L-N2-(2-Carboxyethyl)arginine + phosphate | cytoplasm | - | ZJ316_RS11265 or WP_043992861.1 or C7M33_RS08505 or ZJ316_RS03115 | -
H2CO3D: Carboxylic Acid Dissociation | CO2 + H2O <=> H+ + Bicarbonate | cytoplasm | 4.2.1.1 | ZJ316_RS12610 or WP_015380741.1 | -
OHNADOR: alcohol:NAD+ oxidoreductase | 2-Hydroxymethylnaphthalene + NAD+ <=> 2-Naphthaldehyde + H+ + NADH | cytoplasm | - | ZJ316_RS13190 or WP_043992560.1 or WP_033099008.1 or WP_015380280.1 or C7M33_RS01395 or ZJ316_RS02505 or ZJ316_RS00990 or C7M33_RS13340 or ZJ316_RS13975 or WP_015380243.1 or C7M33_RS09815 | -
OHOR: alcohol:NAD+ oxidoreductase | 1-Hydroxymethylnaphthalene + NAD+ <=> 1-Naphthaldehyde + H+ + NADH | cytoplasm | - | WP_033099008.1 or WP_043992560.1 or ZJ316_RS13190 or WP_015380280.1 or C7M33_RS13340 or ZJ316_RS13975 or WP_015380243.1 or ZJ316_RS00990 or ZJ316_RS02505 or C7M33_RS01395 or C7M33_RS09815 | -
POHNADOR: primary_alcohol:NAD+ oxidoreductase | Primary alcohol + NAD+ <=> Aldehyde + H+ + NADH | cytoplasm | - | C7M33_RS13340 or WP_015380243.1 or ZJ316_RS13975 or ZJ316_RS02505 or C7M33_RS01395 or ZJ316_RS00990 or C7M33_RS09815 or ZJ316_RS13190 or WP_033099008.1 or WP_043992560.1 or WP_015380280.1 | -
PPH: [Acetyl-CoA carboxylase] phosphate phosphohydrolase | [Acetyl-CoA carboxylase] phosphate + H2O <=> [Acetyl-CoA carboxylase] + H+ + phosphate | cytoplasm | - | WP_015381019.1 or WP_015380740.1 | -
PRDX: Peroxidase (Multiple Substrates) | Hydrogen peroxide + methanol => formaldehyde + 2 H2O | cytoplasm | 1.11.1.21, 1.11.1.6, 1.11.1.7 | WP_015379512.1 | -
SOHOR: Secondary_alcohol:NAD+ oxidoreductase | Secondary alcohol + NAD+ <=> H+ + Ketone + NADH | cytoplasm | - | C7M33_RS09815 or ZJ316_RS00990 or ZJ316_RS02505 or C7M33_RS01395 or WP_015380243.1 or C7M33_RS13340 or ZJ316_RS13975 or WP_015380280.1 or WP_043992560.1 or WP_033099008.1 or ZJ316_RS13190 | -
r0610: CTP:D-Tagatose 6-Phosphate 1-Phosphotransferase | D-tagatofuranose 6-phosphate(2-) + CTP <=> D-tagatofuranose 1,6-bisphosphate(4-) + CDP + H+ | cytoplasm | - | ZJ316_RS06515 or ZJ316_RS05060 | -
r0611: ITP:D-Tagatose 6-Phosphate 1-Phosphotransferase | D-tagatofuranose 6-phosphate(2-) + ITP(3-) <=> D-tagatofuranose 1,6-bisphosphate(4-) + H+ + IDP(3-) | cytoplasm | - | ZJ316_RS06515 or ZJ316_RS05060 | -

Genes: WP_003645244.1, ZJ316_RS13120, ZJ316_RS09080, ZJ316_RS00735, WP_015379561.1, ZJ316_RS01360, ZJ316_RS00110, ZJ316_RS11265, WP_043992861.1, C7M33_RS08505, ZJ316_RS03115, ZJ316_RS12610, WP_015380741.1, ZJ316_RS13190, WP_043992560.1, WP_033099008.1, WP_015380280.1, C7M33_RS01395, ZJ316_RS02505, ZJ316_RS00990, C7M33_RS13340, ZJ316_RS13975, WP_015380243.1, C7M33_RS09815, WP_015381019.1, WP_015380740.1, WP_015379512.1, ZJ316_RS06515, ZJ316_RS05060